MapMan bin: RNA processing > RNA homeostasis > NMD Nonsense-Mediated Decay > SMG1C protein kinase complex > component SMG8
Species: Chenopodium quinoa
Database: MapMan bin assignment (MapMan store resource 546)
Identifier: 16.4.6.2.2
Parent bin: RNA processing > RNA homeostasis > NMD Nonsense-Mediated Decay > SMG1C protein kinase complex

Genes assigned to this bin (2):
- aur62014974-ra
- aur62029159-ra
